Glycine biosynthesis in Marinobacter excellens LAMA 842

Class: Amino-acid biosynthesis. Proteins placed by automatic annotation (unreviewed entries).

Sub-pathway: glycine from L-serine
Step 1 of 1: glycine hydroxymethyltransferase (EC 2.1.2.1). Genes: glyA (J122_2326, A0A137SAF0)
  (6R)-5,10-methylene-5,6,7,8-tetrahydrofolate + glycine + H2O = (6S)-5,6,7,8-tetrahydrofolate + L-serine [RHEA:15481]
